Phosphatidylglycerol biosynthesis in Metabacillus litoralis

Class: Phospholipid metabolism. Proteins placed by automatic annotation (unreviewed entries).

Sub-pathway: phosphatidylglycerol from CDP-diacylglycerol
Step 1 of 2: CDP-diacylglycerol--glycerol-3-phosphate 1-phosphatidyltransferase (EC 2.7.8.5). Genes: A6K24_09110 (A0A179SNE5), pgsA (FS935_05760, A0A5C6W6N0)
  a CDP-1,2-diacyl-sn-glycerol + sn-glycerol 3-phosphate = a 1,2-diacyl-sn-glycero-3-phospho-(1'-sn-glycero-3'-phosphate) + CMP + H(+) [RHEA:12593]
